Gut microbiome atlas model msp_0238: One carbon pool by folate
Organism: unclassified Lachnospiraceae (metagenomic species pangenome msp_0238)
14 reactions.
The model file names no subsystems; reactions are grouped by the subsystem or pathway that their identifiers have in BiGG, VMH, KEGG or MetaCyc, so a group may be only a fragment of its pathway.

- NADH + H+ + Dihydrofolate -> NAD + Tetrahydrofolate in the cytosol. 5,6,7,8-Tetrahydrofolate:NAD+ oxidoreductase (EC 1.5.1.3), no gene assigned.
- ATP + Formate + Tetrahydrofolate -> ADP + Phosphate + 10-Formyltetrahydrofolate in the cytosol. Formate:tetrahydrofolate ligase (ADP-forming) (EC 3.5.4.9, 6.3.4.3), no gene assigned.
- H2O + 5-10-Methenyltetrahydrofolate <-> H+ + 10-Formyltetrahydrofolate in the cytosol. 5,10-Methenyltetrahydrofolate 5-hydrolase(decyclizing) (EC 3.5.4.9, 6.3.4.3), no gene assigned.
- 10-Formyltetrahydrofolate + L-Methionyl-tRNA -> H+ + Tetrahydrofolate + N-Formylmethionyl-tRNA in the cytosol. 10-Formyltetrahydrofolate:L-methionyl-tRNA N-formyltransferase (EC 2.1.2.9), no gene assigned.
- 2 NADP + Tetrahydrofolate -> 2 NADPH + 2 H+ + Folate in the cytosol. dihydrofolate reductase (EC 1.5.1.3), no gene assigned.
- 2 NAD + Tetrahydrofolate <-> 2 NADH + 2 H+ + Folate in the cytosol. 5,6,7,8-Tetrahydrofolate:NAD+ oxidoreductase (EC 1.5.1.3), no gene assigned.
- NADPH + H+ + Dihydrofolate -> NADP + Tetrahydrofolate in the cytosol. 5,6,7,8-Tetrahydrofolate:NADP+ oxidoreductase (EC 1.5.1.3), no gene assigned.
- NADP + 5-10-Methylenetetrahydrofolate <-> NADPH + 5-10-Methenyltetrahydrofolate in the cytosol. 5,10-methylenetetrahydrofolate:NADP+ oxidoreductase (EC 1.5.1.5), no gene assigned.
- H2O + 5-10-Methenyltetrahydrofolate + GAR -> 2 H+ + Tetrahydrofolate + N-Formyl-GAR in the cytosol. rxn03005 (EC 2.1.2.2), no gene assigned.
- NADPH + H+ + 5-10-Methylenetetrahydrofolate -> NADP + 5-Methyltetrahydrofolate in the cytosol. 5-methyltetrahydrofolate:NADP+ oxidoreductase (EC 1.5.1.20, 1.7.99.5), no gene assigned.
- NAD + Dihydrofolate -> NADH + H+ + Folate in the cytosol. Dihydrofolate:NAD+ oxidoreductase (EC 1.5.1.3), no gene assigned.
- NADP + Dihydrofolate -> NADPH + H+ + Folate in the cytosol. Dihydrofolate:NADP+ oxidoreductase (EC 1.5.1.3), no gene assigned.
- ATP + 5-Formyltetrahydrofolate -> ADP + Phosphate + 5-10-Methenyltetrahydrofolate in the cytosol. 5-Formyltetrahydrofolate cyclo-ligase (ADP-forming) (EC 6.3.3.2), no gene assigned.
- NADH + H+ + 5-10-Methylenetetrahydrofolate -> NAD + 5-Methyltetrahydrofolate in the cytosol. 5-methyltetrahydrofolate:NAD+ oxidoreductase (EC 1.5.1.20), no gene assigned.